# Secondary bile acid biosynthesis - Polynucleobacter paludilacus
KEGG pathway ppal00121
Organism: Polynucleobacter paludilacus (Prokaryotes > Bacteria > Betaproteobacteria > Polynucleobacter)
Projected from a reference pathway through KEGG orthologs, so not all of it need apply to this organism.
Class: Metabolism > Lipid metabolism

[Genes]
AOC06_07615: choloylglycine hydrolase family protein [K01442; EC 3.5.1.24]
